Pathway: Peptidoglycan biosynthesis - Clostridium chauvoei
KEGG pathway cchv00550
Organism: Clostridium chauvoei (Prokaryotes > Bacteria > Clostridia > Clostridium)
The steps and any description are KEGG's general ones. This genome's genes are matched to them by orthology.
Class: Metabolism > Glycan biosynthesis and metabolism

[Reactions]
  UDP-N-acetyl-alpha-D-glucosamine => UDP-N-acetyl-3-(1-carboxyvinyl)-D-glucosamine. Phosphoenolpyruvate + UDP-N-acetyl-alpha-D-glucosamine <=> UDP-N-acetyl-3-(1-carboxyvinyl)-D-glucosamine + Orthophosphate (R00660, EC 2.5.1.7). Catalysed by UDP-N-acetylglucosamine 1-carboxyvinyltransferase: BTM20_13215, BTM20_12065.
  UDP-N-acetyl-3-(1-carboxyvinyl)-D-glucosamine => UDP-N-acetylmuramate. UDP-N-acetylmuramate + NAD+ <=> UDP-N-acetyl-3-(1-carboxyvinyl)-D-glucosamine + NADH + H+ (R03191, EC 1.3.1.98). Catalysed by UDP-N-acetylmuramate dehydrogenase: BTM20_02050.
  UDP-N-acetylmuramate => UDP-N-acetylmuramoyl-L-alanine. ATP + UDP-N-acetylmuramate + L-Alanine <=> ADP + Orthophosphate + UDP-N-acetylmuramoyl-L-alanine (R03193, EC 6.3.2.8). Catalysed by UDP-N-acetylmuramate--alanine ligase: BTM20_00675.
  UDP-N-acetylmuramoyl-L-alanine => UDP-N-acetylmuramoyl-L-alanyl-D-glutamate. ATP + UDP-N-acetylmuramoyl-L-alanine + D-Glutamate <=> ADP + Orthophosphate + UDP-N-acetylmuramoyl-L-alanyl-D-glutamate (R02783, EC 6.3.2.9). Catalysed by UDP-N-acetylmuramoylalanine--D-glutamate ligase: BTM20_00875.
  UDP-N-acetylmuramoyl-L-alanyl-gamma-D-glutamyl-L-lysine + D-Alanyl-D-alanine => UDPMurNAc(oyl-L-Ala-D-gamma-Glu-L-Lys-D-Ala-D-Ala). ATP + UDP-N-acetylmuramoyl-L-alanyl-gamma-D-glutamyl-L-lysine + D-Alanyl-D-alanine <=> ADP + Orthophosphate + UDPMurNAc(oyl-L-Ala-D-gamma-Glu-L-Lys-D-Ala-D-Ala) (R04573, EC 6.3.2.10). Catalysed by UDP-N-acetylmuramoyl-tripeptide--D-alanyl-D-alanine ligase: BTM20_08220.
  UDPMurNAc(oyl-L-Ala-D-gamma-Glu-L-Lys-D-Ala-D-Ala) + di-trans,poly-cis-Undecaprenyl phosphate => MurAc(oyl-L-Ala-D-gamma-Glu-L-Lys-D-Ala-D-Ala)-diphospho-undecaprenol. UDPMurNAc(oyl-L-Ala-D-gamma-Glu-L-Lys-D-Ala-D-Ala) + di-trans,poly-cis-Undecaprenyl phosphate <=> UMP + MurAc(oyl-L-Ala-D-gamma-Glu-L-Lys-D-Ala-D-Ala)-diphospho-undecaprenol (R05629, EC 2.7.8.13). Catalysed by phospho-N-acetylmuramoyl-pentapeptide-transferase: BTM20_08215.
  MurAc(oyl-L-Ala-D-gamma-Glu-L-Lys-D-Ala-D-Ala)-diphospho-undecaprenol => Undecaprenyl-diphospho-N-acetylmuramoyl-(N-acetylglucosamine)-L-alanyl-gamma-D-glutamyl-L-lysyl-D-alanyl-D-alanine. MurAc(oyl-L-Ala-D-gamma-Glu-L-Lys-D-Ala-D-Ala)-diphospho-undecaprenol + UDP-N-acetyl-alpha-D-glucosamine <=> Undecaprenyl-diphospho-N-acetylmuramoyl-(N-acetylglucosamine)-L-alanyl-gamma-D-glutamyl-L-lysyl-D-alanyl-D-alanine + UDP (R05662, EC 2.4.1.227). Catalysed by UDP-N-acetylglucosamine--N-acetylmuramyl-(pentapeptide) pyrophosphoryl-undecaprenol N-acetylglucosamine transferase: BTM20_04845.
  Undecaprenyl-diphospho-N-acetylmuramoyl-(N-acetylglucosamine)-L-alanyl-gamma-D-glutamyl-L-lysyl-D-alanyl-D-alanine => Undecaprenyl-diphospho-N-acetylmuramoyl-(N-acetylglucosamine)-L-alanyl-D-isoglutaminyl-L-lysyl-D-alanyl-D-alanine. ATP + Undecaprenyl-diphospho-N-acetylmuramoyl-(N-acetylglucosamine)-L-alanyl-gamma-D-glutamyl-L-lysyl-D-alanyl-D-alanine + Ammonia <=> ADP + Orthophosphate + Undecaprenyl-diphospho-N-acetylmuramoyl-(N-acetylglucosamine)-L-alanyl-D-isoglutaminyl-L-lysyl-D-alanyl-D-alanine (R05030, EC 6.3.5.13). Catalysed by lipid II isoglutaminyl synthase (glutamine-hydrolysing): BTM20_09430; lipid II isoglutaminyl synthase (glutamine-hydrolysing): BTM20_09425.
  UDP-N-acetylmuramoyl-L-alanyl-D-glutamate => UDP-N-acetylmuramoyl-L-alanyl-gamma-D-glutamyl-meso-2,6-diaminopimelate. ATP + UDP-N-acetylmuramoyl-L-alanyl-D-glutamate + meso-2,6-Diaminoheptanedioate <=> ADP + Orthophosphate + UDP-N-acetylmuramoyl-L-alanyl-gamma-D-glutamyl-meso-2,6-diaminopimelate (R02788, EC 6.3.2.13). Catalysed by UDP-N-acetylmuramoyl-L-alanyl-D-glutamate--2,6-diaminopimelate ligase: BTM20_08225.
  UDP-N-acetylmuramoyl-L-alanyl-gamma-D-glutamyl-meso-2,6-diaminopimelate + D-Alanyl-D-alanine => UDP-N-acetylmuramoyl-L-alanyl-D-glutamyl-6-carboxy-L-lysyl-D-alanyl-D-alanine. ATP + UDP-N-acetylmuramoyl-L-alanyl-gamma-D-glutamyl-meso-2,6-diaminopimelate + D-Alanyl-D-alanine <=> ADP + Orthophosphate + UDP-N-acetylmuramoyl-L-alanyl-D-glutamyl-6-carboxy-L-lysyl-D-alanyl-D-alanine (R04617, EC 6.3.2.10). Catalysed by UDP-N-acetylmuramoyl-tripeptide--D-alanyl-D-alanine ligase: BTM20_08220.
  UDP-N-acetylmuramoyl-L-alanyl-D-glutamyl-6-carboxy-L-lysyl-D-alanyl-D-alanine + di-trans,poly-cis-Undecaprenyl phosphate => Undecaprenyl-diphospho-N-acetylmuramoyl-L-alanyl-D-glutamyl-meso-2,6-diaminopimeloyl-D-alanyl-D-alanine. UDP-N-acetylmuramoyl-L-alanyl-D-glutamyl-6-carboxy-L-lysyl-D-alanyl-D-alanine + di-trans,poly-cis-Undecaprenyl phosphate <=> UMP + Undecaprenyl-diphospho-N-acetylmuramoyl-L-alanyl-D-glutamyl-meso-2,6-diaminopimeloyl-D-alanyl-D-alanine (R05630, EC 2.7.8.13). Catalysed by phospho-N-acetylmuramoyl-pentapeptide-transferase: BTM20_08215.
  Undecaprenyl-diphospho-N-acetylmuramoyl-L-alanyl-D-glutamyl-meso-2,6-diaminopimeloyl-D-alanyl-D-alanine => Undecaprenyl-diphospho-N-acetylmuramoyl-(N-acetylglucosamine)-L-alanyl-D-glutamyl-meso-2,6-diaminopimeloyl-D-alanyl-D-alanine. Undecaprenyl-diphospho-N-acetylmuramoyl-L-alanyl-D-glutamyl-meso-2,6-diaminopimeloyl-D-alanyl-D-alanine + UDP-N-acetyl-alpha-D-glucosamine <=> Undecaprenyl-diphospho-N-acetylmuramoyl-(N-acetylglucosamine)-L-alanyl-D-glutamyl-meso-2,6-diaminopimeloyl-D-alanyl-D-alanine + UDP (R05032, EC 2.4.1.227). Catalysed by UDP-N-acetylglucosamine--N-acetylmuramyl-(pentapeptide) pyrophosphoryl-undecaprenol N-acetylglucosamine transferase: BTM20_04845.
  UDP-N-acetyl-3-(1-carboxyvinyl)-D-glucosamine => UDP-N-acetylmuramate. UDP-N-acetylmuramate + NADP+ <=> UDP-N-acetyl-3-(1-carboxyvinyl)-D-glucosamine + NADPH + H+ (R03192, EC 1.3.1.98). Catalysed by UDP-N-acetylmuramate dehydrogenase: BTM20_02050.
  D-Alanine <=> D-Alanyl-D-alanine. ATP + 2 D-Alanine <=> ADP + Orthophosphate + D-Alanyl-D-alanine (R01150, EC 6.3.2.4). Catalysed by D-alanine-D-alanine ligase: BTM20_11420.
  trans,trans-Farnesyl diphosphate => di-trans,poly-cis-Undecaprenyl diphosphate. trans,trans-Farnesyl diphosphate + 8 Isopentenyl diphosphate <=> di-trans,poly-cis-Undecaprenyl diphosphate + 8 Diphosphate (R06447, EC 2.5.1.31). Catalysed by undecaprenyl diphosphate synthase: BTM20_06805, BTM20_04445.
  di-trans,poly-cis-Undecaprenyl diphosphate => di-trans,poly-cis-Undecaprenyl phosphate. di-trans,poly-cis-Undecaprenyl diphosphate + H2O <=> di-trans,poly-cis-Undecaprenyl phosphate + Orthophosphate (R05627, EC 3.6.1.27). Catalysed by undecaprenyl-diphosphatase: BTM20_09115; undecaprenyl-diphosphatase: BTM20_10835.

[Other genes on the map]
  BTM20_09055: peptidase [K05366; EC 2.4.99.28, 3.4.16.4]
  BTM20_11735: penicillin-binding protein [K05515; EC 3.4.16.4]
  BTM20_06205: penicillin-binding protein [K05515; EC 3.4.16.4]
  BTM20_08230: stage V sporulation protein D [K08384]
  BTM20_02035: penicillin-binding protein [K05364]
  BTM20_11640: D-alanyl-D-alanine carboxypeptidase [K07258; EC 3.4.16.4]
  BTM20_07885: D-alanyl-D-alanine carboxypeptidase [K07258; EC 3.4.16.4]
  BTM20_07910: D-alanyl-D-alanine carboxypeptidase [K07258; EC 3.4.16.4]
  BTM20_08425: D-alanyl-D-alanine carboxypeptidase [K07260; EC 3.4.17.14]
